Tryptophan metabolism in Herbaspirillum huttiense NFYY 53159
Subsystem of AGORA2 Herbaspirillum huttiense NFYY 53159, a genome-scale metabolic model of Herbaspirillum huttiense NFYY 53159, version 2.01. It holds 9 reactions and 15 genes.
Reactions are grouped by the subsystem they have in other AGORA2 strains.

1. Acetyl Coenzyme A C-Acetyltransferase (ACACT1r), EC 2.3.1.9
   2 Acetyl-CoA ⇌ Acetoacetyl-CoA + CoA  (cytoplasm)
   Genes: Herbaspirillum_huttiense_NFYY_53159__.RAST.CDS.4775 or Herbaspirillum_huttiense_NFYY_53159__.RAST.CDS.4312 or Herbaspirillum_huttiense_NFYY_53159__.RAST.CDS.1153 or Herbaspirillum_huttiense_NFYY_53159__.RAST.CDS.4046 or Herbaspirillum_huttiense_NFYY_53159__.RAST.CDS.276 or Herbaspirillum_huttiense_NFYY_53159__.RAST.CDS.266 or Herbaspirillum_huttiense_NFYY_53159__.RAST.CDS.4312 or Herbaspirillum_huttiense_NFYY_53159__.RAST.CDS.1153 or Herbaspirillum_huttiense_NFYY_53159__.RAST.CDS.266 or Herbaspirillum_huttiense_NFYY_53159__.RAST.CDS.4425 or Herbaspirillum_huttiense_NFYY_53159__.RAST.CDS.276 or Herbaspirillum_huttiense_NFYY_53159__.RAST.CDS.4301 or Herbaspirillum_huttiense_NFYY_53159__.RAST.CDS.4775

2. anthranilate synthase (ANS), EC 4.1.3.27
   chorismate + L-glutamine → anthranilate + L-glutamate + H+ + Pyruvate  (cytoplasm)
   Genes: Herbaspirillum_huttiense_NFYY_53159__.RAST.CDS.4136 and Herbaspirillum_huttiense_NFYY_53159__.RAST.CDS.4135

3. anthranilate phosphoribosyltransferase (ANPRT), EC 2.4.2.18
   anthranilate + 5-Phospho-alpha-D-ribose 1-diphosphate → Diphosphate + N-(5-Phospho-D-ribosyl)anthranilate  (cytoplasm)
   Genes: Herbaspirillum_huttiense_NFYY_53159__.RAST.CDS.4137

4. phosphoribosylanthranilate isomerase (PRAI), EC 5.3.1.24
   N-(5-Phospho-D-ribosyl)anthranilate ⇌ 1-(2-Carboxyphenylamino)-1-deoxy-D-ribulose 5-phosphate  (cytoplasm)
   Genes: Herbaspirillum_huttiense_NFYY_53159__.RAST.CDS.3509

5. indole-3-glycerol-phosphate synthase (IGPS), EC 4.1.1.48
   1-(2-Carboxyphenylamino)-1-deoxy-D-ribulose 5-phosphate + H+ → C-(3-Indolyl)-glycerol 3-phosphate + CO2 + H2O  (cytoplasm)
   Genes: Herbaspirillum_huttiense_NFYY_53159__.RAST.CDS.4138

6. tryptophan synthase (indoleglycerol phosphate) (TRPS1), EC 4.2.1.20
   C-(3-Indolyl)-glycerol 3-phosphate + L-serine → Glyceraldehyde 3-phosphate + H2O + L-tryptophan  (cytoplasm)
   Genes: Herbaspirillum_huttiense_NFYY_53159__.RAST.CDS.3508 and Herbaspirillum_huttiense_NFYY_53159__.RAST.CDS.3507

7. (1S,2R)-1-C-(indol-3-yl)glycerol 3-phosphate (TRPS3r), EC 4.2.1.20
   C-(3-Indolyl)-glycerol 3-phosphate ⇌ Glyceraldehyde 3-phosphate + Indole  (cytoplasm)
   Genes: Herbaspirillum_huttiense_NFYY_53159__.RAST.CDS.3507 and Herbaspirillum_huttiense_NFYY_53159__.RAST.CDS.3508

8. tryptophan synthase (indole) (TRPS2), EC 4.2.1.122, 4.2.1.20
   Indole + L-serine → H2O + L-tryptophan  (cytoplasm)
   Genes: Herbaspirillum_huttiense_NFYY_53159__.RAST.CDS.3507 and Herbaspirillum_huttiense_NFYY_53159__.RAST.CDS.3508

9. anthranilate synthase 2 (ANS2), EC 4.1.3.27
   chorismate + Ammonium → anthranilate + H2O + H+ + Pyruvate  (cytoplasm)
   Genes: Herbaspirillum_huttiense_NFYY_53159__.RAST.CDS.4136 and Herbaspirillum_huttiense_NFYY_53159__.RAST.CDS.4135

Genes: Herbaspirillum_huttiense_NFYY_53159__.RAST.CDS.4775, Herbaspirillum_huttiense_NFYY_53159__.RAST.CDS.4312, Herbaspirillum_huttiense_NFYY_53159__.RAST.CDS.1153, Herbaspirillum_huttiense_NFYY_53159__.RAST.CDS.4046, Herbaspirillum_huttiense_NFYY_53159__.RAST.CDS.276, Herbaspirillum_huttiense_NFYY_53159__.RAST.CDS.266, Herbaspirillum_huttiense_NFYY_53159__.RAST.CDS.4425, Herbaspirillum_huttiense_NFYY_53159__.RAST.CDS.4301, Herbaspirillum_huttiense_NFYY_53159__.RAST.CDS.4137, Herbaspirillum_huttiense_NFYY_53159__.RAST.CDS.4136, Herbaspirillum_huttiense_NFYY_53159__.RAST.CDS.4135, Herbaspirillum_huttiense_NFYY_53159__.RAST.CDS.4138, Herbaspirillum_huttiense_NFYY_53159__.RAST.CDS.3509, Herbaspirillum_huttiense_NFYY_53159__.RAST.CDS.3508, Herbaspirillum_huttiense_NFYY_53159__.RAST.CDS.3507